# RNA processing > pre-mRNA splicing > U2-type-intron-specific major spliceosome > U2 small nuclear ribonucleoprotein particle (snRNP) > splicing factor 3B complex > component SF3B3

Organism: Amborella trichopoda
Source: MapMan bin assignment (PLAZA 5.0)

Genes assigned to this bin (1):
- ATR0820G062

Identifier: 16.2.1.2.4.3
Parent bin: RNA processing > pre-mRNA splicing > U2-type-intron-specific major spliceosome > U2 small nuclear ribonucleoprotein particle (snRNP) > splicing factor 3B complex
